A KEGG organism pathway
Organism: Gossypium arboreum (tree cotton) (Eukaryotes > Plants > Eudicots > Mallow family)
Genes are placed on KEGG's reference pathway by orthology. The organism may not use every step.

Genes
- 108450909: elongation factor 1-alpha [K03231]
- 108460449: elongation factor 1-alpha-like [K03231]
- 108460501: elongation factor 1-alpha-like [K03231]
- 108466925: elongation factor 1-alpha-like [K03231]
- 108475297: elongation factor 1-alpha-like [K03231]
- 108483013: elongation factor 1-alpha-like [K03231]
- 108486401: elongation factor 1-alpha-like [K03231]
- 108488158: elongation factor 1-alpha-like [K03231]
- 108488997: elongation factor 1-alpha-like [K03231]
- 108488998: elongation factor 1-alpha-like [K03231]
- 108489329: elongation factor 1-alpha [K03231]
- 108489362: elongation factor 1-alpha-like [K03231]
- 108470198: GTP-binding nuclear protein Ran-3 [K07936]
- 108486137: GTP-binding nuclear protein Ran-3 [K07936]
- 108486138: GTP-binding nuclear protein Ran-3 [K07936]
- 108482575: nucleoprotein TPR [K09291]
- 108452065: SUMO-conjugating enzyme SCE1-like [K10577]
- 108452370: SUMO-conjugating enzyme SCE1-like isoform X1 [K10577]
- 108474073: SUMO-conjugating enzyme SCE1 [K10577]
- 108481173: SUMO-conjugating enzyme SCE1-like [K10577]
- 108464310: DEAD-box ATP-dependent RNA helicase 56-like [K12812; EC 5.6.2.7]
- 108470293: DEAD-box ATP-dependent RNA helicase 56-like [K12812; EC 5.6.2.7]
- 108473856: DEAD-box ATP-dependent RNA helicase 56-like [K12812; EC 5.6.2.7]
- 108486679: DEAD-box ATP-dependent RNA helicase 56 [K12812; EC 5.6.2.7]
- 108489629: DEAD-box ATP-dependent RNA helicase 56-like isoform X1 [K12812; EC 5.6.2.7]
- 108466554: apoptotic chromatin condensation inducer in the nucleus-like isoform X1 [K12875]
- 108466555: apoptotic chromatin condensation inducer in the nucleus-like [K12875]
- 108478007: uncharacterized protein LOC108478007 [K12875]
- 108450326: RNA-binding protein 8A-like [K12876]
- 108452949: RNA-binding protein 8A-like [K12876]
- 108457087: RNA-binding protein 8A-like [K12876]
- 108459315: protein mago nashi homolog [K12877]
- 108461752: protein mago nashi homolog [K12877]
- 108478679: protein mago nashi homolog [K12877]
- 108460706: THO complex subunit 1 [K12878]
- 108475909: THO complex subunit 2 [K12879]
- 108488417: THO complex subunit 3 [K12880]
- 108455372: THO complex subunit 4A-like [K12881]
- 108458272: THO complex subunit 4A-like [K12881]
- 108470232: THO complex subunit 4A-like [K12881]
- 108483602: THO complex subunit 4A-like [K12881]
- 108483680: THO complex subunit 4D-like [K12881]
- 108486619: THO complex subunit 4A-like [K12881]
- 108453488: nuclear cap-binding protein subunit 1 [K12882]
- 108476096: nuclear cap-binding protein subunit 2 [K12883]
- 108459884: eukaryotic initiation factor 4A-3-like [K13025; EC 5.6.2.7]
- 108464448: eukaryotic initiation factor 4A-3 [K13025; EC 5.6.2.7]
- 108476621: eukaryotic initiation factor 4A-3 [K13025; EC 5.6.2.7]
- 108480198: eukaryotic initiation factor 4A-3-like [K13025; EC 5.6.2.7]
- 108483810: pinin [K13114]
- 108476815: snurportin-1 [K13151]
- 108486311: serine/arginine repetitive matrix protein 1 isoform X1 [K13171]
- 108452879: THO complex subunit 5 [K13174]
- 108484270: THO complex subunit 6 [K13175]
- 108462762: THO complex subunit 7 [K13176]
- 108489552: exportin-T [K14288]
- 108464164: LOW QUALITY PROTEIN: protein HASTY 1-like [K14289]
- 108464577: protein HASTY 1 [K14289]
- 108466936: protein EXPORTIN 1A [K14290]
- 108469839: protein EXPORTIN 1A-like [K14290]
- 108469843: protein EXPORTIN 1A-like isoform X1 [K14290]
- 108453992: importin subunit beta-1-like [K14293]
- 108456586: importin subunit beta-1 [K14293]
- 108456587: importin subunit beta-1-like [K14293]
- 108456941: importin subunit beta-1-like [K14293]
- 108460308: importin subunit beta-1-like [K14293]
- 108466510: partner of Y14 and mago-like [K14294]
- 108474746: partner of Y14 and mago-like isoform X1 [K14294]
- 108449983: nuclear pore complex protein Nup50 [K14295]
- 108456857: nuclear pore complex protein NUP98A-like isoform X1 [K14297]
- 108460498: nuclear pore complex protein NUP98A-like [K14297]
- 108464102: nuclear pore complex protein NUP98A-like isoform X1 [K14297]
- 108487436: nuclear pore complex protein NUP98A-like isoform X1 [K14297]
- 108489450: nuclear pore complex protein NUP96 isoform X1 [K14297]
- 108450063: protein RAE1 isoform X1 [K14298]
- 108450518: nucleoporin SEH1 [K14299]
- 108470005: nuclear pore complex protein NUP133 [K14300]
- 108456937: nuclear pore complex protein NUP107 [K14301]
- 108473261: nuclear pore complex protein NUP160 isoform X1 [K14303]
- 108484021: nuclear pore complex protein NUP85 [K14304]
- 108458120: nuclear pore complex protein NUP43 [K14305]
- 108473793: nuclear pore complex protein Nup62 [K14306]
- 108479795: nucleoporin p58/p45 [K14307]
- 108487195: nuclear pore complex protein Nup54 [K14308]
- 108473709: nuclear pore complex protein Nup93 [K14309]
- 108489150: nuclear pore complex protein NUP205 [K14310]
- 108479371: nuclear pore complex protein Nup188 [K14311]
- 108456060: nuclear pore complex protein Nup155 [K14312]
- 108456866: nuclear pore complex protein Nup210 [K14314]
- 108469783: nucleoporin NDC1 [K14315]
- 108453048: nuclear pore complex protein Nup214 [K14317]
- 108464089: nuclear pore complex protein Nup88 [K14318]
- 108470726: aladin [K14320]
- 108458023: nucleoporin-like protein 2 [K14321]
- 108471172: histone deacetylase complex subunit SAP18 [K14324]
- 108461781: serine/arginine-rich splicing factor SR45-like [K14325]
- 108464587: LOW QUALITY PROTEIN: serine/arginine-rich splicing factor SR45-like [K14325]
- 108456989: regulator of nonsense transcripts 1 homolog [K14326; EC 5.6.2.5, 5.6.2.3]
- 108469767: regulator of nonsense transcripts 1 homolog [K14326; EC 5.6.2.5, 5.6.2.3]
- 108483064: regulator of nonsense transcripts 1 homolog [K14326; EC 5.6.2.5, 5.6.2.3]
- 108486160: regulator of nonsense transcripts UPF2 [K14327]
- 108460965: regulator of nonsense transcripts UPF3 isoform X1 [K14328]
- 108474472: regulator of nonsense transcripts UPF3-like isoform X1 [K14328]
- 108479203: regulator of nonsense transcripts UPF3-like [K14328]
- 108456210: importin subunit alpha-4-like [K15042]
- 108461322: importin subunit alpha-9 [K15042]
- 108464228: importin subunit alpha-4 [K15042]
- 108464357: importin subunit alpha-like [K15042]
- 108467471: importin subunit alpha-like [K15042]
- 108473851: importin subunit alpha-like [K15042]
- 108476267: importin subunit alpha-2-like [K15042]
- 108479774: importin subunit alpha [K15042]
- 108483224: importin subunit alpha-1a-like [K15042]
- 108483700: importin subunit alpha-2-like isoform X1 [K15042]
- 108453569: transportin MOS14 isoform X1 [K15436]
- 108469575: transportin MOS14 isoform X1 [K15436]
- 108451108: exportin-2 [K18423]
- 108489134: exportin-7 [K18460]
- 108454282: DEAD-box ATP-dependent RNA helicase 38-like [K18655; EC 5.6.2.7]
- 108463222: DEAD-box ATP-dependent RNA helicase 38-like [K18655; EC 5.6.2.7]
- 108465691: DEAD-box ATP-dependent RNA helicase 38-like [K18655; EC 5.6.2.7]
- 108482734: DEAD-box ATP-dependent RNA helicase 38-like [K18655; EC 5.6.2.7]
- 108457791: protein GLE1 isoform X1 [K18723]
- 108453385: importin-4 [K20221]
- 108489354: importin beta-like SAD2 [K20223]
- 108479424: importin-9 [K20224]
- 108458692: uncharacterized protein LOC108458692 [K20724]
- 108467870: transmembrane protein 33 homolog [K20724]
- 108470746: transmembrane protein 33 homolog [K20724]
- 108475239: uncharacterized protein LOC108475239 [K20724]
- 108489377: transmembrane protein 33 homolog [K20724]
- 108469923: exportin-4 [K25203]

The pathway described above: Nucleocytoplasmic transport - Gossypium arboreum (tree cotton)
KEGG pathway gab03013
Class: Genetic Information Processing > Translation
